Coenzyme metabolism > coenzyme A biosynthesis > phosphopantothenoylcysteine decarboxylase
Digitaria exilis, MapMan bin assignment (PLAZA 5.0)

Identifier: 7.4.4
Parent bin: Coenzyme metabolism > coenzyme A biosynthesis

Genes assigned to this bin (2):
- Dexi5A01G0003040
- Dexi5B01G0003070
